MapMan bin: Protein homeostasis > proteolysis > serine-type peptidase activities > chloroplast Clp-type protease complex > adaptor component ClpS
Species: Prasinoderma coloniale
Database: MapMan bin assignment (PLAZA 5.0)
Identifier: 19.4.2.9.6
Parent bin: Protein homeostasis > proteolysis > serine-type peptidase activities > chloroplast Clp-type protease complex

Genes assigned to this bin (1):
- PRCOL_00003868
